Organism: Triticum dicoccoides
Source: MapMan bin assignment (PLAZA 5.0)

Genes assigned to this bin (6):
LOC119323181, LOC119354165, LOC119363347, LOC119367633, TRIDC2AG026860, TRIDC6AG052450

MapMan bin: Solute transport > carrier-mediated transport > nucleoside transporter (ENT)
Identifier: 24.2.16
Parent bin: Solute transport > carrier-mediated transport
